Organism: Hibiscus syriacus. Proteins placed by automatic annotation (unreviewed entries).

Member: stearoyl-[acyl-carrier-protein] 9-desaturase (EC 1.14.19.2). Genes: F3Y22_tig00117056pilonHSYRG00218 (A0A6A2W8F0), F3Y22_tig00113123pilonHSYRG00299 (A0A6A2XX79), F3Y22_tig00111273pilonHSYRG00236 (A0A6A2YT46), F3Y22_tig00110864pilonHSYRG00414 (A0A6A2ZJ70), F3Y22_tig00110764pilonHSYRG00006 (A0A6A2ZUB1), F3Y22_tig00110705pilonHSYRG00118 (A0A6A2ZUD8), F3Y22_tig00110015pilonHSYRG00115 (A0A6A3BMS6), F3Y22_tig00109948pilonHSYRG00081 (A0A6A3BSD2), F3Y22_tig00002237pilonHSYRG00419 (A0A6A3CUE6)
  octadecanoyl-[ACP] + 2 reduced [2Fe-2S]-[ferredoxin] + O2 + 2 H(+) = (9Z)-octadecenoyl-[ACP] + 2 oxidized [2Fe-2S]-[ferredoxin] + 2 H2O [RHEA:11776]
Member: long-chain-fatty-acid--CoA ligase (EC 6.2.1.3). Genes: F3Y22_tig00116996pilonHSYRG00368 (A0A6A2WFY0), F3Y22_tig00111648pilonHSYRG00235 (A0A6A2XJH0), F3Y22_tig00116951pilonHSYRG00412 (A0A6A2XW88), F3Y22_tig00110597pilonHSYRG00887 (A0A6A3A6S0), F3Y22_tig00110450pilonHSYRG00776 (A0A6A3AMT7), F3Y22_tig00110333pilonHSYRG00073 (A0A6A3AYY8), F3Y22_tig00005712pilonHSYRG00064 (A0A6A3CIH4)
  a long-chain fatty acid + ATP + CoA = a long-chain fatty acyl-CoA + AMP + diphosphate [RHEA:15421]
Other members. Genes: F3Y22_tig00111342pilonHSYRG00013 (A0A6A2YNY8), F3Y22_tig00000656pilonHSYRG00017 (A0A6A3D6L7)

Pathway: fatty acid metabolism (lipid metabolism) in Hibiscus syriacus.
